# Nitrogen metabolism - Thermococcus indicus
KEGG pathway tic00910
Organism: Thermococcus indicus (Prokaryotes > Archaea > Methanobacteriota > Thermococcus)
Projected from a reference pathway through KEGG orthologs, so not all of it need apply to this organism.
Class: Metabolism > Energy metabolism

## Reactions
Carbamoyl phosphate => Carbamate. ATP + Carbamate <=> ADP + Carbamoyl phosphate (R01395, EC 2.7.2.2). Catalysed by carbamate kinase: arcC (FH039_11950).
Ammonia => L-Glutamine. ATP + L-Glutamate + Ammonia <=> ADP + Orthophosphate + L-Glutamine (R00253, EC 6.3.1.2). Catalysed by glutamine synthetase: glnA (FH039_01445).
L-Glutamate <=> Ammonia. L-Glutamate + NAD+ + H2O <=> 2-Oxoglutarate + Ammonia + NADH + H+ (R00243, EC 1.4.1.3). Catalysed by glutamate dehydrogenase (NAD(P)+): FH039_03470.
L-Glutamate <=> Ammonia. L-Glutamate + NADP+ + H2O <=> 2-Oxoglutarate + Ammonia + NADPH + H+ (R00248, EC 1.4.1.13, 1.4.1.3). Catalysed by glutamate dehydrogenase (NAD(P)+): FH039_03470; glutamate synthase (NADPH) small chain: FH039_06075, gltA (FH039_10505), gltA (FH039_10975).
L-Glutamine => L-Glutamate. 2 L-Glutamate + NADP+ <=> L-Glutamine + 2-Oxoglutarate + NADPH + H+ (R00114, EC 1.4.1.13). Catalysed by glutamate synthase (NADPH) small chain: FH039_06075, gltA.
CO2 => HCO3-. HCO3- + H+ <=> CO2 + H2O (R10092, EC 4.2.1.1). Catalysed by carbonic anhydrase: FH039_04830.
Hydroxylamine => Ammonia. Ammonia + NAD+ + H2O <=> Hydroxylamine + NADH + H+ (R00143, EC 1.7.99.1). Catalysed by hydroxylamine reductase: hcp (FH039_05530).
